Tetrahydrofolate interconversion in uncultured microorganism

Class: One-carbon metabolism. Proteins placed by automatic annotation (unreviewed entries).

Other members. Genes: A7BK04, A7BK06, A7BK07, A7BK08, FTHFS (A7LFX4), Q0ZPX8, Q0ZPX9, Q0ZPY0, Q0ZPY1, Q0ZPY2, Q0ZPY3, Q0ZPY4, Q0ZPY5, Q0ZPY6, Q0ZPY7, Q0ZPY8, Q0ZPY9, Q0ZPZ0, Q0ZPZ1, Q0ZPZ2, Q0ZPZ3, Q0ZPZ4, Q0ZPZ5, Q0ZPZ6, Q0ZPZ7, Q0ZPZ8, Q0ZQ00, Q0ZQ01, Q0ZQ02, Q0ZQ03, Q0ZQ04, Q0ZQ05, Q0ZQ06, Q0ZQ07, Q0ZQ08, Q0ZQ09, Q0ZQ10, Q0ZQ11, Q0ZQ12, Q0ZQ13, Q0ZQ14, Q0ZQ15, Q0ZQ16, Q0ZQ17, Q0ZQ18, Q0ZQ19, Q0ZQ21, Q0ZQ22, Q0ZQ23, Q0ZQ24, Q0ZQ25, Q0ZQ26, Q0ZQ27, Q0ZQ28, Q0ZQ29, Q0ZQ30, Q0ZQ31, Q0ZQ32, Q0ZQ33
